# Pathogenic Escherichia coli infection - Escherichia coli BL21(DE3)
KEGG pathway ebl05130
Organism: Escherichia coli BL21(DE3) (Prokaryotes > Bacteria > Enterobacteria > Escherichia)
Derived from the reference map by orthology, which does not show that the pathway is active here.
Class: Human Diseases > Infectious disease: bacterial

## Genes
gapC (ECD_01371): glyceraldehyde-3-phosphate dehydrogenase [K00134; EC 1.2.1.12]
gapA (ECD_01748): glyceraldehyde-3-phosphate dehydrogenase A [K00134; EC 1.2.1.12]
